Organism: Stenomitos frigidus ULC18. Proteins placed by automatic annotation (unreviewed entries).

Other members. Genes: efp (C7B82_00730, A0A2T1ES36)

Pathway: polypeptide chain elongation (protein biosynthesis) in Stenomitos frigidus ULC18.
